Glutathione metabolism in Neptunomonas japonica JAMM 1380

Class: Sulfur metabolism. Proteins placed by automatic annotation (unreviewed entries).

Member: glutathione gamma-glutamate hydrolase (EC 3.4.19.13); gamma-glutamyltransferase (EC 2.3.2.2). Genes: ggt (NEJAP_2711, A0A7R6PDT4)
  an S-substituted glutathione + H2O = an S-substituted L-cysteinylglycine + L-glutamate [RHEA:59468]
  an N-terminal (5-L-glutamyl)-[peptide] + an alpha-amino acid = 5-L-glutamyl amino acid + an N-terminal L-alpha-aminoacyl-[peptide] [RHEA:23904]
  glutathione + H2O = L-cysteinylglycine + L-glutamate [RHEA:28807]
